# Amino acid metabolism > degradation > branched-chain amino acid > leucine > methylcrotonoyl-CoA carboxylase heterodimer

Organism: Lotus japonicus
Source: MapMan bin assignment (PLAZA 5.0)

Amino acid metabolism > degradation > branched-chain amino acid > leucine > methylcrotonoyl-CoA carboxylase heterodimer > subunit alpha (1):
- Lj5g0010820

Amino acid metabolism > degradation > branched-chain amino acid > leucine > methylcrotonoyl-CoA carboxylase heterodimer > subunit beta (1):
Lj4g0016203

Identifier: 4.2.7.5.1
Parent bin: Amino acid metabolism > degradation > branched-chain amino acid > leucine
Child terms with annotated genes: Amino acid metabolism > degradation > branched-chain amino acid > leucine > methylcrotonoyl-CoA carboxylase heterodimer > subunit alpha (1); Amino acid metabolism > degradation > branched-chain amino acid > leucine > methylcrotonoyl-CoA carboxylase heterodimer > subunit beta (1)
